phytate degradation I

Organism: Fragaria vesca subsp. Vesca
Source: Fvesca_vescaCyc enzyme list, placed on PMN pathways by enzyme name (computationally predicted pathway/genome database)

Identifier: PWY-4702
Pathway class: Phytate Degradation
Evidence in the reference record: experimental
References: PMID 10879469, 12405789

Summary (from the reference record of this pathway):
General Information: Phytate (phytic acid) is the most abundant myo-inositol phosphate (hexakisphosphate) in plant cells. Phytate serves as a storage form of myo-inositol, phosphate and mineral nutrients for utilization during seed germination and seedling growth. It is deposited within single-membrane storage organelles referred to as protein bodies and is usually present as mixed complexes with minerals (K+, Mg2+, Ca2+, Fe2+, Zn2+) known as phytin [PMID 11590064, 8744268]. Up to 80% of the total seed phosphorus is stored in phytin [PMID 15700415]. Although phytate is found in large quantities in seeds, it is also present in other plant tissues and organs such as pollen, roots, tuber and turions (for review see [PMID 14568069]). The potential of phytate to form very stable complexes with mineral and proteins confers upon this molecule its notorious antinutritional properties. Humans and monogastric animals lack the hydrolytic phytases in their digestive tract. Therefore, the high concentrations of phytate in food grains and its ability to chelate mineral cations compromise mineral absorption. Undigested phytate in animal waste also contributes to eutrophication and environmental phosphorus pollution [PMID 11590064, 11906835]. The degradation of phytate is achieved by a group of enzymes called phytases which have been mostly studied in microorganisms and plants. Phytases belong to a special class of phosphomonoesterases and are capable of initiating the stepwise release of phosphate from phytate. Phytases are used to reduce the level of phosphate pollution in areas of intensive animal production. Addition of adequate amounts of microbial phytases in animal feed improves the utilization of phosphate from phytate, allowing for a reduction in inorganic phosphate supplementation in the diets for simple-stomached animals. As a result, the fecal phosphate excretion of these animals may be reduced by up to 50%. Finally, phytases can improve the nutritional value of plant-based foods (especially grains) by increasing the availability of the minerals chelated in phytin. This Pathway in Plants: The degradation of phytate into myo-inositol phosphate intermediates and, finally, myo-inositol, is performed by phytases which catalyze the removal of all the phosphate residues of the phytate molecule in a sequential order. Each myo-inositol intermediate is released from the enzyme and may become a substrate for further hydrolysis [PMID 12405789]. To date two main types of phytases have been described: 3-phytases (myo-inositol hexakisphosphate 3-phosphorylase, EC 3.1.3.8) and 4-phytases (myo-inositol hexakisphosphate 6-phosphorylase, EC 3.1.3.26), which lead to the production of Ins(1,2,4,5,6)P5 and Ins(1,2,3,5,6)P5, respectively, from phytate. The main phytate degradation route elucidated in legumes, cereals, Saccharomyces cerevisiae and Pseudomonas, then, goes from the conversion of either of these two compounds to Ins(1,2,5,6)P4, Ins(1,2,6)P3 and Ins(1,2)P2 [PMID 12405789]. A minor route proceeds through the dephosphorylation of Ins(1,2,3,5,6)P5 to Ins(1,2,3,6)P4. This minor branch results from lesser activities from the same enzymes involved in the catalysis of the reaction of the main branch, rather than that of the activity of a different set of enzymes [PMID 12405789, 10879469]. Note on Inositol Phosphates: Inositol phosphates containing the (1,2,3)-trisphosphate cluster are iron-binding antioxidants [PMID 9034232], and Ins(1,2,3,6)P4 has a structure that is moderately effective in opening calcium channels [PMID 9160166, 8141257]. In addition, Ins(1,2,6)P3 has anti-inflammatory and antisecretory properties.

Reactions in order:
1. phytate + H2O => D-myo-inositol (1,2,3,5,6) pentakisphosphate + phosphate (EC 3.1.3.26; RXN-7241)
   enzyme: myo-inositol-hexakisphosphate 4-phosphohydrolase, encoded by FvH4_2g18800, FvH4_4g16520
2. D-myo-inositol (1,2,3,5,6) pentakisphosphate + H2O => D-myo-inositol (1,2,3,6) tetrakisphosphate + phosphate (RXN-7247)
   no enzyme is linked to this step in the database
3. D-myo-inositol (1,2,3,6) tetrakisphosphate + H2O => D-myo-inositol (1,2,3) trisphosphate + phosphate (RXN-7248)
   no enzyme is linked to this step in the database
4. D-myo-inositol (1,2,3) trisphosphate + H2O => D-myo-inositol (1,2) bisphosphate + phosphate (EC 3.1.3.62; RXN-7250)
   no enzyme is linked to this step in the database
5. D-myo-inositol (1,2,3,6) tetrakisphosphate + H2O => D-myo-inositol (1,2,6) trisphosphate + phosphate (RXN-7249)
   no enzyme is linked to this step in the database
   follows step 2
6. phytate + H2O => D-myo-inositol (1,2,4,5,6)-pentakisphosphate + phosphate (EC 3.1.3.8; RXN0-1001)
   enzyme: 3-phytase, encoded by FvH4_7g25060
7. D-myo-inositol (1,2,4,5,6)-pentakisphosphate + H2O => D-myo-inositol (1,2,5,6) tetrakisphosphate + phosphate (RXN-7243)
   no enzyme is linked to this step in the database
8. D-myo-inositol (1,2,3,5,6) pentakisphosphate + H2O => D-myo-inositol (1,2,5,6) tetrakisphosphate + phosphate (RXN-7242)
   no enzyme is linked to this step in the database
   follows step 1
9. D-myo-inositol (1,2,5,6) tetrakisphosphate + H2O => D-myo-inositol (1,2,6) trisphosphate + phosphate (RXN-7244)
   no enzyme is linked to this step in the database
   follows step 7
10. D-myo-inositol (1,2,6) trisphosphate + H2O => D-myo-inositol (1,2) bisphosphate + phosphate (RXN-7245)
   no enzyme is linked to this step in the database
   follows step 5
11. D-myo-inositol (1,2) bisphosphate + H2O => 1D-myo-inositol 1-monophosphate + phosphate (EC 3.1.3; RXN-7251)
   no enzyme is linked to this step in the database
   follows step 4
12. H2O + 1D-myo-inositol 1-monophosphate => myo-inositol + phosphate (EC 3.1.3.25; RXN0-5408)
   no enzyme is linked to this step in the database
13. D-myo-inositol (1,2) bisphosphate + H2O => 1D-myo-inositol 2-monophosphate + phosphate (EC 3.1.3.62; RXN-7246)
   no enzyme is linked to this step in the database
   follows step 4, 10
14. 1D-myo-inositol 2-monophosphate + H2O => myo-inositol + phosphate (EC 3.1.3.25; RXN-7253)
   no enzyme is linked to this step in the database

Genes (3): FvH4_2g18800, FvH4_4g16520, FvH4_7g25060
